Glycolysis in Methanosarcina mazei Go1

Class: Carbohydrate degradation. Proteins placed by automatic annotation (unreviewed entries).

Sub-pathway: D-glyceraldehyde 3-phosphate and glycerone phosphate from D-glucose
Step 2 of 4: glucose-6-phosphate isomerase (EC 5.3.1.9). Genes: MM_1968 (Q8PVJ5)
  alpha-D-glucose 6-phosphate = beta-D-fructose 6-phosphate [RHEA:11816]

Sub-pathway: pyruvate from D-glyceraldehyde 3-phosphate
Step 5 of 5: pyruvate kinase (EC 2.7.1.40). Genes: MM_0715 (Q8PYY4)
  pyruvate + ATP = phosphoenolpyruvate + ADP + H(+) [RHEA:18157]

Not placed at a step:
Member: ADP-specific phosphofructokinase (EC 2.7.1.146). Genes: pfkC (MM_0473, Q8PZL9)
  beta-D-fructose 6-phosphate + ADP = beta-D-fructose 1,6-bisphosphate + AMP + H(+) [RHEA:20105]
